Cell cycle organisation > organellar DNA replication > single-stranded DNA (ssDNA) maintenance
Brassica napus, MapMan bin assignment (PLAZA 5.0)

Identifier: 13.5.5
Parent bin: Cell cycle organisation > organellar DNA replication
Child terms with annotated genes: Cell cycle organisation > organellar DNA replication > single-stranded DNA (ssDNA) maintenance > ssDNA-binding protein (SSB) (6); Cell cycle organisation > organellar DNA replication > single-stranded DNA (ssDNA) maintenance > ssDNA-binding protein (OSB) (8)

Cell cycle organisation > organellar DNA replication > single-stranded DNA (ssDNA) maintenance > ssDNA-binding protein (SSB) (6):
A01p35860, A05p31040, A09p28170, C01p45650, C05p47020, C09p35700

Cell cycle organisation > organellar DNA replication > single-stranded DNA (ssDNA) maintenance > ssDNA-binding protein (OSB) (8):
- C05p30170
- A09p35220
- C07p27740
- A06p46900
- C07p50670
- C08p06020
- A08p05480
- A03p52240
